Organism: Mycobacterium nebraskense. Proteins placed by automatic annotation (unreviewed entries).

Sub-pathway: pyridoxine 5'-phosphate from D-erythrose 4-phosphate
Step 3 of 5: phosphoserine transaminase (EC 2.6.1.52). Genes: serC (AWC17_25345, A0A0F5N546)
  O-phospho-L-serine + 2-oxoglutarate = 3-phosphooxypyruvate + L-glutamate [RHEA:14329]
  4-(phosphooxy)-L-threonine + 2-oxoglutarate = (R)-3-hydroxy-2-oxo-4-phosphooxybutanoate + L-glutamate [RHEA:16573]

Pathway: pyridoxine 5'-phosphate biosynthesis (cofactor biosynthesis) in Mycobacterium nebraskense.
